A KEGG organism pathway
Organism: Tenacibaculum polynesiense (Prokaryotes > Bacteria > Bacteroidota > Tenacibaculum)
Genes are placed on KEGG's reference pathway by orthology. The organism may not use every step.
Only part of this genome's gene assignments is listed here.

Reactions
  dTDP-glucose => dTDP-4-oxo-6-deoxy-D-glucose. dTDP-glucose <=> dTDP-4-oxo-6-deoxy-D-glucose + H2O (R06513, EC 4.2.1.46). Catalysed by dTDP-glucose 4,6-dehydratase: rfbB (T19A14A_3243).
  D-Glucose 1-phosphate <=> D-Glucose 6-phosphate (R08639, EC 5.4.2.2). Catalysed by phosphoglucomutase: pgcA (T19A14A_2145).

This pathway is Streptomycin biosynthesis - Tenacibaculum polynesiense.
KEGG pathway tpoy00521
Class: Metabolism > Biosynthesis of other secondary metabolites

Modules complete in this genome
  dTDP-L-Rha biosynthesis, Glc-1P => dTDP-L-Rha (M00793)
